Gluconeogenesis in Pirellula staleyi DSM 6068

Genome GCF_000025185.1 (Planctomycetota); 4 of 6 orthologous groups present.

- PpsA, Phosphoenolpyruvate synthase/pyruvate phosphate dikinase (COG0574; EC 2.7.9.1;EC 2.7.9.2): PSTA_RS03350 (WP_012909635.1, 893 aa)
  pyruvate + phosphate + ATP = phosphoenolpyruvate + AMP + diphosphate + H(+); pyruvate + ATP + H2O = phosphoenolpyruvate + AMP + phosphate + 2 H(+)
- PckA, Phosphoenolpyruvate carboxykinase, ATP-dependent (COG1866; EC 4.1.1.49): PSTA_RS07595 (WP_236262067.1, 532 aa), PSTA_RS11225 (WP_012911222.1, 546 aa)
  oxaloacetate + ATP = phosphoenolpyruvate + ADP + CO2
- Fbp, Fructose-1,6-bisphosphatase (COG0158; EC 3.1.3.11): PSTA_RS22290 (WP_012913432.1, 336 aa)
  beta-D-fructose 1,6-bisphosphate + H2O = beta-D-fructose 6-phosphate + phosphate
- SuhB, Archaeal fructose-1,6-bisphosphatase (COG0483; EC 3.1.3.11): PSTA_RS13925 (WP_012911756.1, 266 aa), PSTA_RS19715 (WP_012912917.1, 276 aa)
  beta-D-fructose 1,6-bisphosphate + H2O = beta-D-fructose 6-phosphate + phosphate
Not found in this genome: PckG (COG1274), FbpC (COG3855)
